Inositol phosphate metabolism - Mirounga angustirostris (Northern elephant seal)
KEGG pathway mano00562
Organism: Mirounga angustirostris (Northern elephant seal) (Eukaryotes > Animals > Mammals > Carnivora)
Derived from the reference map by orthology, which does not show that the pathway is active here.
Only part of this genome's gene assignments is listed here.
Class: Metabolism > Carbohydrate metabolism

Inositol phosphate metabolism, PI=> PIP2 => Ins(1,4,5)P3 => Ins(1,3,4,5)P4 (module M00130, complete in this genome)
Step 1: 1-Phosphatidyl-D-myo-inositol => 1-Phosphatidyl-1D-myo-inositol 4-phosphate. ATP + 1-Phosphatidyl-D-myo-inositol <=> ADP + 1-Phosphatidyl-1D-myo-inositol 4-phosphate (R03361, EC 2.7.1.67). Catalysed by phosphatidylinositol 4-kinase A: PI4KA (123852835); phosphatidylinositol 4-kinase B: PI4KB (123859116).
Step 2: 1-Phosphatidyl-1D-myo-inositol 4-phosphate => 1-Phosphatidyl-D-myo-inositol 4,5-bisphosphate. ATP + 1-Phosphatidyl-1D-myo-inositol 4-phosphate <=> ADP + 1-Phosphatidyl-D-myo-inositol 4,5-bisphosphate (R03469, EC 2.7.1.68). Catalysed by 1-phosphatidylinositol-4-phosphate 5-kinase: PIP5K1C (123834251), PIP5K1B (123849536), PIP5K1A (123859118).
Step 3: 1-Phosphatidyl-D-myo-inositol 4,5-bisphosphate => D-myo-Inositol 1,4,5-trisphosphate. 1-Phosphatidyl-D-myo-inositol 4,5-bisphosphate + H2O <=> D-myo-Inositol 1,4,5-trisphosphate + 1,2-Diacyl-sn-glycerol (R03435, EC 3.1.4.11). Catalysed by phosphatidylinositol phospholipase C, gamma-1: PLCG1 (123851785); phosphatidylinositol phospholipase C, delta: PLCD4 (123838854), PLCD3 (123853911), PLCD1 (123863949); phosphatidylinositol phospholipase C, beta: PLCB1 (123851558), PLCB4 (123852066), PLCB3 (123857013), PLCB2 (123861347); phosphatidylinositol phospholipase C, gamma-2: PLCG2 (123855225); phosphatidylinositol phospholipase C, epsilon: PLCE1 (123846691); phosphatidylinositol phospholipase C, zeta: PLCZ1 (123839584); phosphatidylinositol phospholipase C, eta: PLCH1 (123834626), PLCH2 (123860152).
Step 4: D-myo-Inositol 1,4,5-trisphosphate => 1D-myo-Inositol 1,3,4,5-tetrakisphosphate. ATP + D-myo-Inositol 1,4,5-trisphosphate <=> ADP + 1D-myo-Inositol 1,3,4,5-tetrakisphosphate (R03433, EC 2.7.1.127). Catalysed by 1D-myo-inositol-triphosphate 3-kinase: ITPKB (123846323), ITPKC (123855678), ITPKA (123862343).

Inositol phosphate metabolism, Ins(1,3,4)P3 => phytate (module M00132, complete in this genome)
Step 1: 1D-myo-Inositol 1,3,4-trisphosphate => 1D-myo-Inositol 1,3,4,6-tetrakisphosphate. ATP + 1D-myo-Inositol 1,3,4-trisphosphate <=> ADP + 1D-myo-Inositol 1,3,4,6-tetrakisphosphate (R03429, EC 2.7.1.159). Catalysed by inositol-1,3,4-trisphosphate 5/6-kinase / inositol-tetrakisphosphate 1-kinase: ITPK1 (123861882).
Step 2: 1D-myo-Inositol 1,3,4,6-tetrakisphosphate => 1D-myo-Inositol 1,3,4,5,6-pentakisphosphate. ATP + 1D-myo-Inositol 1,3,4,6-tetrakisphosphate <=> ADP + 1D-myo-Inositol 1,3,4,5,6-pentakisphosphate (R03478, EC 2.7.1.140). Catalysed by inositol-polyphosphate multikinase: IPMK (123847048).
Step 3: 1D-myo-Inositol 1,3,4,5,6-pentakisphosphate => Phytic acid. Phytic acid + ADP <=> 1D-myo-Inositol 1,3,4,5,6-pentakisphosphate + ATP (R05202, EC 2.7.1.158). Catalysed by inositol-pentakisphosphate 2-kinase: IPPK (123849469).

Inositol phosphate metabolism, Ins(1,3,4,5)P4 => Ins(1,3,4)P3 => myo-inositol (module M00131, partly present)
Step 1: 1D-myo-Inositol 1,3,4,5-tetrakisphosphate => 1D-myo-Inositol 1,3,4-trisphosphate. 1D-myo-Inositol 1,3,4,5-tetrakisphosphate + H2O <=> 1D-myo-Inositol 1,3,4-trisphosphate + Orthophosphate (R03430, EC 3.1.3.56). Catalysed by inositol polyphosphate 5-phosphatase INPP5J/K: INPP5J (123852399), INPP5K (123854386).
Step 2: 1D-myo-Inositol 1,3,4-trisphosphate => D-myo-Inositol 3,4-bisphosphate. Reaction R03427.
Step 3: D-myo-Inositol 3,4-bisphosphate => 1D-myo-Inositol 3-phosphate. D-myo-Inositol 3,4-bisphosphate + H2O <=> 1D-myo-Inositol 3-phosphate + Orthophosphate (R04372, EC 3.1.3.66). Catalysed by inositol polyphosphate-4-phosphatase: INPP4B (123848211), INPP4A (123851392).
Step 4: 1D-myo-Inositol 3-phosphate => myo-Inositol. 1D-myo-Inositol 3-phosphate + H2O <=> myo-Inositol + Orthophosphate (R01187, EC 3.1.3.25). Catalysed by myo-inositol-1(or 4)-monophosphatase: IMPA2 (123852786), IMPA1 (123858942).

Further reactions
- 1-Phosphatidyl-D-myo-inositol => Inositol 1-phosphate. 1-Phosphatidyl-D-myo-inositol + H2O <=> Inositol 1-phosphate + 1,2-Diacyl-sn-glycerol (R03332, EC 3.1.4.11). Catalysed by phosphatidylinositol phospholipase C, gamma-1: PLCG1; phosphatidylinositol phospholipase C, delta: PLCD4, PLCD3, PLCD1; phosphatidylinositol phospholipase C, beta: PLCB1, PLCB4, PLCB3, PLCB2; phosphatidylinositol phospholipase C, gamma-2: PLCG2; phosphatidylinositol phospholipase C, epsilon: PLCE1; phosphatidylinositol phospholipase C, zeta: PLCZ1; phosphatidylinositol phospholipase C, eta: PLCH1, PLCH2.
- Inositol 1-phosphate => myo-Inositol. Inositol 1-phosphate + H2O <=> myo-Inositol + Orthophosphate (R01185, EC 3.1.3.25). Catalysed by myo-inositol-1(or 4)-monophosphatase: IMPA2, IMPA1.
- 3-Oxopropanoate => Acetyl-CoA. 3-Oxopropanoate + CoA + NAD+ <=> Acetyl-CoA + CO2 + NADH + H+ (R00705, EC 1.2.1.18, 1.2.1.27). Catalysed by malonate-semialdehyde dehydrogenase (acetylating) / methylmalonate-semialdehyde dehydrogenase: ALDH6A1 (123861778).
- 3-Oxopropanoate => Acetyl-CoA. 3-Oxopropanoate + CoA + NADP+ <=> Acetyl-CoA + CO2 + NADPH + H+ (R00706, EC 1.2.1.18). Catalysed by malonate-semialdehyde dehydrogenase (acetylating) / methylmalonate-semialdehyde dehydrogenase: ALDH6A1.
- Glycerone phosphate => D-Glyceraldehyde 3-phosphate. D-Glyceraldehyde 3-phosphate <=> Glycerone phosphate (R01015, EC 5.3.1.1). Catalysed by triosephosphate isomerase (TIM): TPI1 (123844015).
- myo-Inositol => D-Glucuronate. myo-Inositol + Oxygen <=> D-Glucuronate + H2O (R01184, EC 1.13.99.1). Catalysed by inositol oxygenase: MIOX (123837573).
- myo-Inositol => 1-Phosphatidyl-D-myo-inositol. CDP-diacylglycerol + myo-Inositol <=> CMP + 1-Phosphatidyl-D-myo-inositol (R01802, EC 2.7.8.11). Catalysed by CDP-diacylglycerol--inositol 3-phosphatidyltransferase: CDIPT (123844614).
- 1-Phosphatidyl-D-myo-inositol => 1-Phosphatidyl-1D-myo-inositol 3-phosphate. ATP + 1-Phosphatidyl-D-myo-inositol <=> ADP + 1-Phosphatidyl-1D-myo-inositol 3-phosphate (R03362, EC 2.7.1.137, 2.7.1.154). Catalysed by phosphatidylinositol 3-kinase: PIK3C3 (123853240); phosphatidylinositol-4-phosphate 3-kinase: PIK3C2G (123839595), PIK3C2B (123845991), PIK3C2A (123857333).
- 1-Phosphatidyl-1D-myo-inositol 3-phosphate => 1-Phosphatidyl-D-myo-inositol. 1-Phosphatidyl-1D-myo-inositol 3-phosphate + H2O <=> 1-Phosphatidyl-D-myo-inositol + Orthophosphate (R03363, EC 3.1.3.64, 3.1.3.67). Catalysed by myotubularin: MTM1 (123850223); phosphatidylinositol-3,4,5-trisphosphate 3-phosphatase and dual-specificity protein phosphatase PTEN: PTEN (123846370).
- Phosphatidylinositol-3,4,5-trisphosphate => 1-Phosphatidyl-D-myo-inositol 4,5-bisphosphate. Phosphatidylinositol-3,4,5-trisphosphate + H2O <=> 1-Phosphatidyl-D-myo-inositol 4,5-bisphosphate + Orthophosphate (R04513, EC 3.1.3.67). Catalysed by phosphatidylinositol-3,4,5-trisphosphate 3-phosphatase and dual-specificity protein phosphatase PTEN: PTEN.
- 1-Phosphatidyl-D-myo-inositol 4,5-bisphosphate => 1-Phosphatidyl-1D-myo-inositol 4-phosphate. 1-Phosphatidyl-D-myo-inositol 4,5-bisphosphate + H2O <=> 1-Phosphatidyl-1D-myo-inositol 4-phosphate + Orthophosphate (R04404, EC 3.1.3.36). Catalysed by inositol polyphosphate 5-phosphatase INPP5B/F: OCRL (123849590), INPP5B (123859771); inositol polyphosphate 5-phosphatase INPP5E: INPP5E (123850149); synaptojanin: SYNJ2 (123836776), SYNJ1 (123863228).
- 1-Phosphatidyl-1D-myo-inositol 4-phosphate => 1-Phosphatidyl-1D-myo-inositol 3,4-bisphosphate. ATP + 1-Phosphatidyl-1D-myo-inositol 4-phosphate <=> ADP + 1-Phosphatidyl-1D-myo-inositol 3,4-bisphosphate (R05795, EC 2.7.1.154). Catalysed by phosphatidylinositol-4-phosphate 3-kinase: PIK3C2G, PIK3C2B, PIK3C2A.
- 1-Phosphatidyl-1D-myo-inositol 3,4-bisphosphate => 1-Phosphatidyl-1D-myo-inositol 3-phosphate. 1-Phosphatidyl-1D-myo-inositol 3,4-bisphosphate + H2O <=> 1-Phosphatidyl-1D-myo-inositol 3-phosphate + Orthophosphate (R07299, EC 3.1.3.66). Catalysed by inositol polyphosphate-4-phosphatase: INPP4B, INPP4A.
- 1-Phosphatidyl-1D-myo-inositol 3-phosphate => 1-Phosphatidyl-1D-myo-inositol 3,5-bisphosphate. ATP + 1-Phosphatidyl-1D-myo-inositol 3-phosphate <=> ADP + 1-Phosphatidyl-1D-myo-inositol 3,5-bisphosphate (R05802, EC 2.7.1.150). Catalysed by 1-phosphatidylinositol-3-phosphate 5-kinase: PIKFYVE (123838903).
- 1-Phosphatidyl-1D-myo-inositol 3,5-bisphosphate => 1-Phosphatidyl-1D-myo-inositol 5-phosphate. 1-Phosphatidyl-1D-myo-inositol 3,5-bisphosphate + H2O <=> 1-Phosphatidyl-1D-myo-inositol 5-phosphate + Orthophosphate (R10928, EC 3.1.3.95). Catalysed by myotubularin: MTM1; myotubularin-related protein 1/2: MTMR1 (123850242), MTMR2 (123856544); myotubularin-related protein 3/4: MTMR3 (123852927), MTMR4 (123854183); myotubularin-related protein 14: MTMR14 (123833589).
- 1-Phosphatidyl-1D-myo-inositol 5-phosphate => 1-Phosphatidyl-D-myo-inositol 4,5-bisphosphate. ATP + 1-Phosphatidyl-1D-myo-inositol 5-phosphate <=> ADP + 1-Phosphatidyl-D-myo-inositol 4,5-bisphosphate (R05803, EC 2.7.1.149). Catalysed by 1-phosphatidylinositol-5-phosphate 4-kinase: 123843305, PIP4K2C (123843590), PIP4K2A (123844170), PIP4K2B (123854054).
- 1-Phosphatidyl-D-myo-inositol 4,5-bisphosphate => Phosphatidylinositol-3,4,5-trisphosphate. ATP + 1-Phosphatidyl-D-myo-inositol 4,5-bisphosphate <=> ADP + Phosphatidylinositol-3,4,5-trisphosphate (R04545, EC 2.7.1.153). Catalysed by phosphatidylinositol-4,5-bisphosphate 3-kinase catalytic subunit alpha/beta/delta: PIK3CD (123860097), PIK3CA (123863609), PIK3CB (123863778); phosphatidylinositol-4,5-bisphosphate 3-kinase catalytic subunit gamma: PIK3CG (123835686).
- Phosphatidylinositol-3,4,5-trisphosphate => 1-Phosphatidyl-1D-myo-inositol 3,4-bisphosphate. Phosphatidylinositol-3,4,5-trisphosphate + H2O <=> 1-Phosphatidyl-1D-myo-inositol 3,4-bisphosphate + Orthophosphate (R09827, EC 3.1.3.36, 3.1.3.86). Catalysed by inositol polyphosphate 5-phosphatase INPP5B/F: OCRL, INPP5B; phosphatidylinositol-3,4,5-trisphosphate 5-phosphatase 1: INPP5D (123838717); phosphatidylinositol-3,4,5-trisphosphate 5-phosphatase 2: INPPL1 (123857473); inositol polyphosphate 5-phosphatase INPP5E: INPP5E; synaptojanin: SYNJ2, SYNJ1.
- 1-Phosphatidyl-1D-myo-inositol 3,5-bisphosphate => 1-Phosphatidyl-1D-myo-inositol 3-phosphate. 1-Phosphatidyl-1D-myo-inositol 3,5-bisphosphate + H2O <=> 1-Phosphatidyl-1D-myo-inositol 3-phosphate + Orthophosphate (R12124, EC 3.1.3.-). Catalysed by phosphatidylinositol 3,5-bisphosphate 5-phosphatase: FIG4 (123836337).
- 1-Phosphatidyl-1D-myo-inositol 4-phosphate => 1-Phosphatidyl-D-myo-inositol. 1-Phosphatidyl-1D-myo-inositol 4-phosphate + H2O <=> 1-Phosphatidyl-D-myo-inositol + Orthophosphate (R11680, EC 3.1.3.-). Catalysed by phosphatidylinositol 4-phosphatase: SACM1L (123833878); phosphatidylinositol 4-phosphatase: INPP5F (123846911).
- D-myo-Inositol 1,4,5-trisphosphate => 1D-myo-Inositol 1,4-bisphosphate. D-myo-Inositol 1,4,5-trisphosphate + H2O <=> 1D-myo-Inositol 1,4-bisphosphate + Orthophosphate (R03394, EC 3.1.3.56). Catalysed by inositol polyphosphate 5-phosphatase INPP5J/K: INPP5J, INPP5K.
- myo-Inositol 4-phosphate => myo-Inositol. myo-Inositol 4-phosphate + H2O <=> myo-Inositol + Orthophosphate (R01186, EC 3.1.3.25). Catalysed by myo-inositol-1(or 4)-monophosphatase: IMPA2, IMPA1.
- D-myo-Inositol 1,4,5-trisphosphate => 1D-myo-Inositol 1,4,5,6-tetrakisphosphate. ATP + D-myo-Inositol 1,4,5-trisphosphate <=> ADP + 1D-myo-Inositol 1,4,5,6-tetrakisphosphate (R05800, EC 2.7.1.151). Catalysed by inositol-polyphosphate multikinase: IPMK.
- 1D-myo-Inositol 1,4,5,6-tetrakisphosphate => 1D-myo-Inositol 1,3,4,5,6-pentakisphosphate. ATP + 1D-myo-Inositol 1,4,5,6-tetrakisphosphate <=> ADP + 1D-myo-Inositol 1,3,4,5,6-pentakisphosphate (R05801, EC 2.7.1.151). Catalysed by inositol-polyphosphate multikinase: IPMK.
- 1D-myo-Inositol 1,3,4,5-tetrakisphosphate => D-myo-Inositol 1,4,5-trisphosphate. 1D-myo-Inositol 1,3,4,5-tetrakisphosphate + H2O <=> D-myo-Inositol 1,4,5-trisphosphate + Orthophosphate (R03434, EC 3.1.3.62). Catalysed by multiple inositol-polyphosphate phosphatase / 2,3-bisphosphoglycerate 3-phosphatase: MINPP1 (123846365).
- 1D-myo-Inositol 1,3,4-trisphosphate => 1D-myo-Inositol 1,3,4,5-tetrakisphosphate. ATP + 1D-myo-Inositol 1,3,4-trisphosphate <=> ADP + 1D-myo-Inositol 1,3,4,5-tetrakisphosphate (R03428, EC 2.7.1.159). Catalysed by inositol-1,3,4-trisphosphate 5/6-kinase / inositol-tetrakisphosphate 1-kinase: ITPK1.
- Phytic acid => 1-Diphosinositol pentakisphosphate. ATP + Phytic acid <=> ADP + 1-Diphosinositol pentakisphosphate (R05799, EC 2.7.4.24). Catalysed by inositol-hexakisphosphate/diphosphoinositol-pentakisphosphate 1-kinase: PPIP5K2 (123860881), PPIP5K1 (123861281).
- 1-Diphosinositol pentakisphosphate => 1D-myo-Inositol 1,5-bis(diphosphate) 2,3,4,6-tetrakisphosphate. ATP + 1-Diphosinositol pentakisphosphate <=> ADP + 1D-myo-Inositol 1,5-bis(diphosphate) 2,3,4,6-tetrakisphosphate (R10548, EC 2.7.4.21). Catalysed by inositol-hexakisphosphate 5-kinase: IP6K1 (123833792), IP6K2 (123833825), IP6K3 (123837646).
- Phytic acid => 5-PP-InsP5. ATP + Phytic acid <=> ADP + 5-PP-InsP5 (R09087, EC 2.7.4.21). Catalysed by inositol-hexakisphosphate 5-kinase: IP6K1, IP6K2, IP6K3.
- 5-PP-InsP5 => 1D-myo-Inositol 1,5-bis(diphosphate) 2,3,4,6-tetrakisphosphate. ATP + 5-PP-InsP5 <=> ADP + 1D-myo-Inositol 1,5-bis(diphosphate) 2,3,4,6-tetrakisphosphate (R08964, EC 2.7.4.24). Catalysed by inositol-hexakisphosphate/diphosphoinositol-pentakisphosphate 1-kinase: PPIP5K2, PPIP5K1.
- D-myo-Inositol 1,3-bisphosphate => Inositol 1-phosphate. D-myo-Inositol 1,3-bisphosphate + H2O <=> Inositol 1-phosphate + Orthophosphate (R03330, EC 3.1.3.64). Catalysed by myotubularin: MTM1.
- 1D-myo-Inositol 3,4,5,6-tetrakisphosphate <=> 1D-myo-Inositol 1,3,4,5,6-pentakisphosphate. ATP + 1D-myo-Inositol 3,4,5,6-tetrakisphosphate <=> ADP + 1D-myo-Inositol 1,3,4,5,6-pentakisphosphate (R03479, EC 2.7.1.134). Catalysed by inositol-1,3,4-trisphosphate 5/6-kinase / inositol-tetrakisphosphate 1-kinase: ITPK1.

Modules complete in this genome
- Inositol phosphate metabolism, PI=> PIP2 => Ins(1,4,5)P3 => Ins(1,3,4,5)P4 (M00130)
- Inositol phosphate metabolism, Ins(1,3,4)P3 => phytate (M00132)
